Anaplerotic Reactions in Altererythrobacter epoxidivorans CGMCC 1 7731
Subsystem of EMBL GEMs Altererythrobacter epoxidivorans CGMCC 1 7731, a genome-scale metabolic model of Altererythrobacter epoxidivorans CGMCC 1 7731. It holds 7 reactions and 8 genes.
The model file names no subsystems; reactions are grouped by the subsystem or pathway that their identifiers have in BiGG, VMH, KEGG or MetaCyc, so a group may be only a fragment of its pathway.

reaction | equation | compartment | EC | gene rule | PMID
ICL: Isocitrate lyase | Isocitrate => Glyoxylate + Succinate | cytosol | 4.1.3.1 | WP_061923542.1 | -
MALS: Malate synthase | Acetyl-CoA + Glyoxylate + H2O => CoA + H+ + L-Malate | cytosol | 2.3.3.9 | WP_061923174.1 | -
ME2: Malic enzyme (NADP) | L-Malate + NADP+ => CO2 + NADPH + Pyruvate | cytosol | 1.1.1.40 | WP_061927340.1 | -
PPA: Inorganic diphosphatase | H2O + Diphosphate => H+ + 2 Phosphate | cytosol | 3.6.1.1 | WP_061921869.1 or WP_061926117.1 or WP_061927367.1 | -
PPA2: Inorganic triphosphatase | H2O + Inorganic triphosphate => H+ + Phosphate + Diphosphate | cytosol | 3.6.1.25 | WP_061921869.1 or WP_061926117.1 | -
PPC: Phosphoenolpyruvate carboxylase | CO2 + H2O + Phosphoenolpyruvate => H+ + Oxaloacetate + Phosphate | cytosol | 4.1.1.31 | WP_061926142.1 | -
PPCK: Phosphoenolpyruvate carboxykinase | ATP + Oxaloacetate => ADP + CO2 + Phosphoenolpyruvate | cytosol | 4.1.1.49 | WP_061925518.1 | -